IMP biosynthesis via de novo pathway in Talaromyces islandicus

Class: Purine metabolism. Proteins placed by automatic annotation (unreviewed entries).

Sub-pathway: 5-amino-1-(5-phospho-D-ribosyl)imidazole from N(2)-formyl-N(1)-(5-phospho-D-ribosyl)glycinamide
Step 1 of 2: phosphoribosylformylglycinamidine synthase (EC 6.3.5.3). Genes: PISL3812_04552 (A0A0U1LVU2)
  N(2)-formyl-N(1)-(5-phospho-beta-D-ribosyl)glycinamide + L-glutamine + ATP + H2O = 2-formamido-N(1)-(5-O-phospho-beta-D-ribosyl)acetamidine + L-glutamate + ADP + phosphate + H(+) [RHEA:17129]
Step 2 of 2: phosphoribosylformylglycinamidine cyclo-ligase (EC 6.3.3.1); phosphoribosylamine--glycine ligase (EC 6.3.4.13). Genes: PISL3812_05864 (A0A0U1LZX1)
  2-formamido-N(1)-(5-O-phospho-beta-D-ribosyl)acetamidine + ATP = 5-amino-1-(5-phospho-beta-D-ribosyl)imidazole + ADP + phosphate + H(+) [RHEA:23032]
  5-phospho-beta-D-ribosylamine + glycine + ATP = N(1)-(5-phospho-beta-D-ribosyl)glycinamide + ADP + phosphate + H(+) [RHEA:17453]

Sub-pathway: 5-amino-1-(5-phospho-D-ribosyl)imidazole-4-carboxylate from 5-amino-1-(5-phospho-D-ribosyl)imidazole (carboxylase route)
Step 1 of 1: phosphoribosylaminoimidazole carboxylase (EC 4.1.1.21). Genes: PISL3812_09349 (A0A0U1MAG6)
  5-amino-1-(5-phospho-D-ribosyl)imidazole-4-carboxylate + H(+) = 5-amino-1-(5-phospho-beta-D-ribosyl)imidazole + CO2 [RHEA:10792]

Sub-pathway: 5-amino-1-(5-phospho-D-ribosyl)imidazole-4-carboxamide from 5-amino-1-(5-phospho-D-ribosyl)imidazole-4-carboxylate
Step 2 of 2: adenylosuccinate lyase (EC 4.3.2.2). Genes: AO-I (PISL3812_08386, A0A0U1M724)
  N(6)-(1,2-dicarboxyethyl)-AMP = fumarate + AMP [RHEA:16853]
  (2S)-2-[5-amino-1-(5-phospho-beta-D-ribosyl)imidazole-4-carboxamido]succinate = 5-amino-1-(5-phospho-beta-D-ribosyl)imidazole-4-carboxamide + fumarate [RHEA:23920]

Sub-pathway: IMP from 5-formamido-1-(5-phospho-D-ribosyl)imidazole-4-carboxamide
Step 1 of 1: IMP cyclohydrolase (EC 3.5.4.10); phosphoribosylaminoimidazolecarboxamide formyltransferase (EC 2.1.2.3). Genes: PISL3812_05023 (A0A0U1LZ60)
  IMP + H2O = 5-formamido-1-(5-phospho-D-ribosyl)imidazole-4-carboxamide [RHEA:18445]
  (6R)-10-formyltetrahydrofolate + 5-amino-1-(5-phospho-beta-D-ribosyl)imidazole-4-carboxamide = 5-formamido-1-(5-phospho-D-ribosyl)imidazole-4-carboxamide + (6S)-5,6,7,8-tetrahydrofolate [RHEA:22192]

Not placed at a step:
Other members. Genes: PISL3812_00339 (A0A0U1LLL1), PISL3812_05246 (A0A0U1LXX7)
